# Vitamin B6 metabolism - Nocardia huaxiensis
KEGG pathway nhu00750
Organism: Nocardia huaxiensis (Prokaryotes > Bacteria > Actinomycetota > Nocardia)
The steps and any description are KEGG's general ones. This genome's genes are matched to them by orthology.
Class: Metabolism > Metabolism of cofactors and vitamins

## Reactions
2-Oxo-3-hydroxy-4-phosphobutanoate <=> O-Phospho-4-hydroxy-L-threonine. O-Phospho-4-hydroxy-L-threonine + 2-Oxoglutarate <=> 2-Oxo-3-hydroxy-4-phosphobutanoate + L-Glutamate (R05085, EC 2.6.1.52). Catalysed by phosphoserine aminotransferase: H0264_04905.
Pyridoxine phosphate => Pyridoxal phosphate. Pyridoxine phosphate + Oxygen <=> Hydrogen peroxide + Pyridoxal phosphate (R00278, EC 1.4.3.5). Catalysed by pyridoxamine 5'-phosphate oxidase: pdxH (H0264_04880).
D-Ribose 5-phosphate + D-Glyceraldehyde 3-phosphate + L-Glutamine => Pyridoxal phosphate. D-Ribose 5-phosphate + D-Glyceraldehyde 3-phosphate + L-Glutamine <=> Pyridoxal phosphate + L-Glutamate + 3 H2O + Orthophosphate (R10089, EC 4.3.3.6). Catalysed by pyridoxal 5'-phosphate synthase pdxS subunit: pdxS (H0264_28275); pyridoxal 5'-phosphate synthase pdxT subunit: pdxT (H0264_28225).
O-Phospho-4-hydroxy-L-threonine => 4-Hydroxy-L-threonine. O-Phospho-4-hydroxy-L-threonine + H2O <=> 4-Hydroxy-L-threonine + Orthophosphate (R05086, EC 4.2.3.1). Catalysed by threonine synthase: H0264_07540.
Pyridoxine <=> Pyridoxal. Pyridoxine + NADP+ <=> Pyridoxal + NADPH + H+ (R01708, EC 1.1.1.65). Catalysed by pyridoxine 4-dehydrogenase: H0264_27690.
Pyridoxine <=> Pyridoxal. Pyridoxine + Oxygen <=> Pyridoxal + Hydrogen peroxide (R01711, EC 1.4.3.5). Catalysed by pyridoxamine 5'-phosphate oxidase: pdxH.
Pyridoxamine phosphate => Pyridoxal phosphate. Pyridoxamine phosphate + H2O + Oxygen <=> Pyridoxal phosphate + Ammonia + Hydrogen peroxide (R00277, EC 1.4.3.5). Catalysed by pyridoxamine 5'-phosphate oxidase: pdxH.
Pyridoxamine <=> Pyridoxal. Pyridoxamine + H2O + Oxygen <=> Pyridoxal + Ammonia + Hydrogen peroxide (R01710, EC 1.4.3.5). Catalysed by pyridoxamine 5'-phosphate oxidase: pdxH.

## Modules complete in this genome
Pyridoxal phosphate biosynthesis, R5P + glyceraldehyde-3P + glutamine => pyridoxal-P (M00916)
